# Mismatch repair - Methanobacterium paludis
KEGG pathway mew03430
Organism: Methanobacterium paludis (Prokaryotes > Archaea > Methanobacteriota > Methanobacterium)
Derived from the reference map by orthology, which does not show that the pathway is active here.
Class: Genetic Information Processing > Replication and repair

DNA mismatch repair (MMR) is a highly conserved biological pathway that plays a key role in maintaining genomic stability. MMR corrects DNA mismatches generated during DNA replication, thereby preventing mutations from becoming permanent in dividing cells. MMR also suppresses homologous recombination and was recently shown to play a role in DNA damage signaling. Defects in MMR are associated with genome-wide instability, predisposition to certain types of cancer including HNPCC, resistance to certain chemotherapeutic agents, and abnormalities in meiosis and sterility in mammalian systems. The Escherichia coli MMR pathway has been extensively studied and is well characterized. In E. coli, the mismatch-activated MutS-MutL-ATP complex licenses MutH to incise the nearest unmethylated GATC sequence. UvrD and an exonuclease generate a gap. This gap is filled by pol III and DNA ligase. The GATC sites are then methylated by Dam. Several human MMR proteins have been identified based on their homology to E. coli MMR proteins. These include human homologs of MutS and MutL. Although E. coli MutS and MutL proteins are homodimers, human MutS and MutL homologs are heterodimers. The role of hemimethylated dGATC sites as a signal for strand discrimination is not conserved from E. coli to human. Human MMR is presumed to be nick-directed in vivo, and is thought to discriminate daughter and template strands using a strand-specific nick.

Genes:
* MSWAN_1886: DNA mismatch repair protein MutS domain protein [K07456]
* MSWAN_0814: UvrD/REP helicase [K03657; EC 5.6.2.4]
* MSWAN_0491: phosphoesterase DHHA1 [K07462; EC 3.1.-.-]
* MSWAN_2415: phosphoesterase RecJ domain protein [K07462; EC 3.1.-.-]
* MSWAN_1561: DNA adenine methylase [K06223; EC 2.1.1.72]
* MSWAN_2277: DNA polymerase sliding clamp [K04802]
* MSWAN_2316: Replication factor-A domain protein [K07466]
* MSWAN_0175: DNA ligase [K10747; EC 6.5.1.1, 6.5.1.6, 6.5.1.7]
